Organism: Streptomyces capillispiralis. Proteins placed by automatic annotation (unreviewed entries).

Member: trehalose-phosphatase (EC 3.1.3.12). Genes: FHX78_113750 (A0A561TI39)
  alpha,alpha-trehalose 6-phosphate + H2O = alpha,alpha-trehalose + phosphate [RHEA:23420]
Other members. Genes: FHX78_111308 (A0A561TB74)

Pathway: trehalose biosynthesis (glycan biosynthesis) in Streptomyces capillispiralis.
